Yersinia pestis FDAARGOS_603
============================

Carbohydrate-active enzymes of this genome, by CAZy family (locus or protein name [GenBank protein]).
Taxonomy ID: 632
Lineage: cellular organisms; Bacteria; Pseudomonadati; Pseudomonadota; Gammaproteobacteria; Enterobacterales; Yersiniaceae; Yersinia; Yersinia pseudotuberculosis complex
Glycoside Hydrolases (GH) in 38 proteins; GlycosylTransferases (GT) in 37 proteins; Polysaccharide Lyases (PL) in 7 proteins; Carbohydrate Esterases (CE) in 6 proteins; Auxiliary Activitys (AA) in 1 proteins; Carbohydrate-Binding Modules (CBM) in 8 proteins

GH1 (1): EGX74_12085 [AYX24457.1]
GH2 (1): EGX74_17890 [AYX25506.1]
GH3 (3): EGX74_21430 [AYX26125.1]; EGX74_18080 [AYX26488.1]; EGX74_02485 [AYX22776.1]
GH4 (1): EGX74_06195 [AYX23425.1]
GH5 (1): EGX74_09500 [AYX24000.1]
GH8 (1): EGX74_05005 (fragment) [AYX26360.1]
GH13 (2): EGX74_05445 [AYX23296.1]; EGX74_04110 (TreC) [AYX23061.1]
GH23 (4): EGX74_17480 [AYX25426.1]; EGX74_20495 (MltF) [AYX25959.1]; EGX74_09725 (MltC) [AYX24036.1]; EGX74_03340 [AYX22932.1]
GH24 (1): EGX74_15770 [AYX25120.1]
GH31 (1): EGX74_10290 [AYX24135.1]
GH36 (1): EGX74_13795 [AYX24771.1]
GH42 (1): EGX74_10270 [AYX24131.1]
GH53 (1): EGX74_10265 [AYX24130.1]
GH73 (1): EGX74_14235 (FlgJ) [AYX24847.1]
GH77 (1): EGX74_05995 [AYX23387.1]
GH94 (1): EGX74_02515 [AYX22781.1]
GH102 (1): EGX74_10705 [AYX24209.1]
GH103 (2): EGX74_15690 [AYX25104.1]; EGX74_19365 [AYX25761.1]
GH105 (1): EGX74_10335 [AYX24144.1]
GH130 (1): EGX74_18390 [AYX25595.1]
GH154 (1): EGX74_10320 [AYX24141.1]
GH192 (1): EGX74_02525 [AYX22783.1]
GHnc (5): EGX74_13250 [AYX24669.1]; EGX74_09660 [AYX24028.1]; EGX74_09630 [AYX24023.1]; EGX74_13265 [AYX24672.1]; EGX74_18140 (MltG) [AYX26490.1]
GT1 (1): EGX74_15190 [AYX25016.1]
GT2 (7): EGX74_21735 [AYX26180.1]; EGX74_15030 [AYX24988.1]; EGX74_17390 [AYX25410.1]; EGX74_15180 [AYX25014.1]; EGX74_06285 [AYX23443.1]; EGX74_06740 [AYX23528.1]; EGX74_21690 [AYX26172.1]
GT4 (2): EGX74_21725 [AYX26178.1]; EGX74_21710 [AYX26175.1]
GT5 (1): EGX74_04705 (GlgA) [AYX23166.1]
GT9 (4): EGX74_03520 (RfaQ) [AYX26340.1]; EGX74_06750 (RfaC) [AYX23530.1]; EGX74_06755 (RfaF) [AYX23531.1]; EGX74_06280 [AYX23442.1]
GT19 (1): EGX74_10885 [AYX24244.1]
GT25 (1): EGX74_12760 [AYX24579.1]
GT26 (1): EGX74_07475 [AYX23651.1]
GT28 (1): EGX74_02810 (MurG) [AYX22834.1]
GT30 (1): EGX74_06745 [AYX23529.1]
GT35 (3): EGX74_05985 (fragment) [AYX23386.1]; EGX74_05990 (fragment) [AYX26370.1]; EGX74_04700 [AYX23165.1]
GT41 (1): EGX74_00525 [AYX22439.1]
GT51 (4): EGX74_21355 (PbpC) [AYX26112.1]; EGX74_06085 [AYX23405.1]; EGX74_01355 [AYX22584.1]; EGX74_03885 [AYX23022.1]
GT56 (1): EGX74_07465 [AYX23649.1]
GT60 (1): EGX74_19390 [AYX25766.1]
GT83 (1): EGX74_17375 [AYX25407.1]
GT108 (1): EGX74_18385 [AYX25594.1]
GT119 (2): EGX74_02815 (FtsW) [AYX22835.1]; EGX74_21190 (RodA) [AYX26081.1]
GT120 (1): EGX74_07470 [AYX23650.1]
GT121 (1): EGX74_03515 [AYX22961.1]
GT135 (1): EGX74_21715 (fragment) [AYX26176.1]
PL2 (2): EGX74_17545 [AYX25439.1]; EGX74_04990 [AYX23219.1]
PL8 (1): EGX74_10410 [AYX24158.1]
PL17 (1): EGX74_01780 [AYX22656.1]
PL22 (1): EGX74_17595 [AYX25449.1]
PL38 (2): EGX74_01750 [AYX22650.1]; EGX74_01775 [AYX22655.1]
CE4 (1): EGX74_11065 (fragment) [AYX24270.1]
CE4+GH153 (1): EGX74_15025 (PgaB) [AYX24987.1]
CE8 (1): EGX74_03475 [AYX22953.1]
CE9 (2): EGX74_21045 [AYX26059.1]; EGX74_10345 (NagA) [AYX24146.1]
CE11 (1): EGX74_02780 [AYX26330.1]
AA10 (1): EGX74_22330 [AYX26290.1]
CBM12 (1): EGX74_09060 [AYX23921.1]
CBM32 (1): EGX74_04985 [AYX23218.1]
CBM34+GH13 (1): EGX74_22205 [AYX26266.1]
CBM48+GH13 (2): EGX74_04715 (GlgX) [AYX23167.1]; EGX74_04720 (GlgB) [AYX23168.1]
CBM50 (2): EGX74_15580 (MepM) [AYX25086.1]; EGX74_01155 (NlpD) [AYX22546.1]
CBM50+CBM50 (1): EGX74_08725 (AmiB) [AYX23864.1]